Organism: Marinobacter halophilus. Proteins placed by automatic annotation (unreviewed entries).

Member: aconitate hydratase (EC 4.2.1.3); 2-methylisocitrate dehydratase (EC 4.2.1.99). Genes: C7H08_16310 (A0A2T1KAF0)
  citrate = D-threo-isocitrate [RHEA:10336]
  (2S,3R)-3-hydroxybutane-1,2,3-tricarboxylate = 2-methyl-cis-aconitate + H2O [RHEA:17941]
Member: methylisocitrate lyase (EC 4.1.3.30). Genes: prpB (C7H08_15455, A0A2T1K8Y6)
  (2S,3R)-3-hydroxybutane-1,2,3-tricarboxylate = pyruvate + succinate [RHEA:16809]
Member: 2-methylcitrate dehydratase (EC 4.2.1.79). Genes: prpD (C7H08_15390, A0A2T1K8Z5)
  (2S,3S)-2-methylcitrate = 2-methyl-cis-aconitate + H2O [RHEA:17725]

Pathway: propanoate degradation (organic acid metabolism) in Marinobacter halophilus.
